Organism: Callithrix jacchus

Ligands in cell-cell communication lists:
AGRN: listed by ConnectomeDB2025; inferred from the human pair; PMID 28581497
ENSCJAG00000074394: listed by ConnectomeDB2025; inferred from the human pair; PMID 14701821, 16709410
HSPG2: listed by ConnectomeDB2025; inferred from the human pair; PMID 25646087
LAMA1: listed by ConnectomeDB2025; inferred from the human pair; PMID 10207021, 16709410
LAMA2: listed by ConnectomeDB2025; inferred from the human pair; PMID 16709410, 27526028
LAMA4: listed by ConnectomeDB2025; inferred from the human pair; PMID 10934193, 16709410
LAMB1: listed by ConnectomeDB2025; inferred from the human pair; PMID 16709410, 7925941
LAMB2: listed by ConnectomeDB2025; inferred from the human pair; PMID 16709410, 7925941
LAMC1: listed by ConnectomeDB2025; inferred from the human pair; PMID 16709410
NRXN1: listed by ConnectomeDB2025; inferred from the human pair; PMID 11470830
NRXN2: listed by ConnectomeDB2025; inferred from the human pair; PMID 11470830
NRXN3: listed by ConnectomeDB2025; inferred from the human pair; PMID 11470830

Receptor: DAG1